Tricarboxylic acid cycle in Andreprevotia lacus DSM 23236

Class: Carbohydrate metabolism. Proteins placed by automatic annotation (unreviewed entries).

Sub-pathway: isocitrate from oxaloacetate
Step 1 of 2: citrate synthase (unknown stereospecificity) (EC 2.3.3.16); citrate (Si)-synthase (EC 2.3.3.1). Genes: SAMN02745857_02210 (A0A1W1XNJ4)
  oxaloacetate + acetyl-CoA + H2O = citrate + CoA + H(+) [RHEA:16845]
Step 2 of 2: aconitate hydratase (EC 4.2.1.3); 2-methylisocitrate dehydratase (EC 4.2.1.99). Genes: SAMN02745857_01689 (A0A1W1XIF1)
  citrate = D-threo-isocitrate [RHEA:10336]
  (2S,3R)-3-hydroxybutane-1,2,3-tricarboxylate = 2-methyl-cis-aconitate + H2O [RHEA:17941]

Sub-pathway: succinate from succinyl-CoA (ligase route)
Step 1 of 1: succinate--CoA ligase (ADP-forming) (EC 6.2.1.5); succinate--CoA ligase (GDP-forming) (EC 6.2.1.4). Genes: sucD (SAMN02745857_02215, A0A1W1XNL5), sucC (SAMN02745857_02214, A0A1W1XNV6)
  succinate + ATP + CoA = succinyl-CoA + ADP + phosphate [RHEA:17661]
  GTP + succinate + CoA = succinyl-CoA + GDP + phosphate [RHEA:22120]

Sub-pathway: fumarate from succinate (eukaryal route)
Step 1 of 1: succinate dehydrogenase (EC 1.3.5.1). Genes: SAMN02745857_02207 (A0A1W1XPT9)
  a quinone + succinate = fumarate + a quinol [RHEA:40523]

Sub-pathway: (S)-malate from fumarate
Step 1 of 1: fumarate hydratase (EC 4.2.1.2). Genes: fumC (SAMN02745857_00981, A0A1W1X9I7)
  (S)-malate = fumarate + H2O [RHEA:12460]

Not placed at a step:
Other members. Genes: SAMN02745857_00184 (A0A1W1WXE4), SAMN02745857_02206 (A0A1W1XNV5)
